Organism: Pigmentibacter JX0631, genome GCF_029873255.1 (Bdellovibrionota); 8 of 12 orthologous groups of one pathway present.

- AtpA, FoF1-type ATP synthase, alpha subunit (COG0056; EC 7.1.2.2): QEJ31_RS07500 (WP_280593162.1, 508 aa)
- AtpD, FoF1-type ATP synthase, beta subunit (COG0055; EC 7.1.2.2): QEJ31_RS07510 (WP_280593164.1, 471 aa)
- AtpG, FoF1-type ATP synthase, gamma subunit (COG0224; EC 7.1.2.2): QEJ31_RS07505 (WP_280593163.1, 312 aa)
- AtpH, FoF1-type ATP synthase, delta subunit (COG0712; EC 7.1.2.2): QEJ31_RS07495 (WP_280593161.1, 186 aa)
- AtpC, FoF1-type ATP synthase, epsilon subunit (COG0355; EC 7.1.2.2): QEJ31_RS07515 (WP_280593165.1, 148 aa)
- AtpB, FoF1-type ATP synthase, membrane subunit a (COG0356; EC 7.1.2.2): QEJ31_RS07235 (WP_280593113.1, 285 aa)
- AtpF, FoF1-type ATP synthase, membrane subunit b or b' (COG0711; EC 7.1.2.2): QEJ31_RS07490 (WP_280593160.1, 335 aa)
- AtpE, FoF1-type ATP synthase, membrane subunit c/Archaeal/vacuolar-type H+-ATPase, subunit K (COG0636; EC 7.1.2.2): QEJ31_RS07230 (WP_280593112.1, 110 aa)
Not found in this genome: AtpI (COG3312), AtpZ (COG5336), Atp1 (COG5756), AtpR (COG5757)

Pathway or system: FoF1-type ATP synthase.
